Organism: Boletus reticuloceps. Proteins placed by automatic annotation (unreviewed entries).

Sub-pathway: L-serine from 3-phospho-D-glycerate
Step 2 of 3: phosphoserine transaminase (EC 2.6.1.52). Genes: JVT61DRAFT_2373 (A0A8I3A927)
  O-phospho-L-serine + 2-oxoglutarate = 3-phosphooxypyruvate + L-glutamate [RHEA:14329]

Pathway: L-serine biosynthesis (amino-acid biosynthesis) in Boletus reticuloceps.
